A KEGG organism pathway
Organism: Pyrofollis japonicus (Prokaryotes > Archaea > Thermoproteota > Pyrofollis)
Projected from a reference pathway through KEGG orthologs, so not all of it need apply to this organism.

Reaction sequence 1:
1. Oxaloacetate => Phosphoenolpyruvate. GTP + Oxaloacetate <=> GDP + Phosphoenolpyruvate + CO2 (R00431, EC 4.1.1.32). Catalysed by phosphoenolpyruvate carboxykinase (GTP): PYJP_15720. Alternatively: ITP + Oxaloacetate <=> IDP + Phosphoenolpyruvate + CO2 (R00726, EC 4.1.1.32). Catalysed by phosphoenolpyruvate carboxykinase (GTP): PYJP_15720.
2. Phosphoenolpyruvate <=> 2-Phospho-D-glycerate. 2-Phospho-D-glycerate <=> Phosphoenolpyruvate + H2O (R00658, EC 4.2.1.11). Catalysed by enolase 1/2/3: eno (PYJP_03720).
3. 2-Phospho-D-glycerate <=> 3-Phospho-D-glycerate (R01518, EC 5.4.2.12). Catalysed by 2,3-bisphosphoglycerate-independent phosphoglycerate mutase: PYJP_09290.
4. 3-Phospho-D-glycerate <=> 3-Phospho-D-glyceroyl phosphate. ATP + 3-Phospho-D-glycerate <=> ADP + 3-Phospho-D-glyceroyl phosphate (R01512, EC 2.7.2.3). Catalysed by phosphoglycerate kinase: PYJP_03440.
5. 3-Phospho-D-glyceroyl phosphate <=> D-Glyceraldehyde 3-phosphate. D-Glyceraldehyde 3-phosphate + Orthophosphate + NAD+ <=> 3-Phospho-D-glyceroyl phosphate + NADH + H+ (R01061, EC 1.2.1.59). Catalysed by glyceraldehyde-3-phosphate dehydrogenase (NAD(P)+) (phosphorylating): PYJP_03450. Alternatively: D-Glyceraldehyde 3-phosphate + Orthophosphate + NADP+ <=> 3-Phospho-D-glyceroyl phosphate + NADPH + H+ (R01063, EC 1.2.1.59). Catalysed by glyceraldehyde-3-phosphate dehydrogenase (NAD(P)+) (phosphorylating): PYJP_03450.
6. D-Glyceraldehyde 3-phosphate <=> Glycerone phosphate (R01015, EC 5.3.1.1). Catalysed by triosephosphate isomerase (TIM): tpiA (PYJP_19260).
7. Glycerone phosphate + D-Glyceraldehyde 3-phosphate <=> D-Fructose 1,6-bisphosphate. D-Fructose 1,6-bisphosphate <=> Glycerone phosphate + D-Glyceraldehyde 3-phosphate (R01068, EC 4.1.2.13). Catalysed by fructose 1,6-bisphosphate aldolase/phosphatase: fbp (PYJP_19270).
8. D-Fructose 1,6-bisphosphate => D-Fructose 6-phosphate. D-Fructose 1,6-bisphosphate + H2O <=> D-Fructose 6-phosphate + Orthophosphate (R00762, EC 3.1.3.11). Catalysed by fructose 1,6-bisphosphate aldolase/phosphatase: fbp.

Reaction sequence 2:
1. Glycerone phosphate <=> D-Glyceraldehyde 3-phosphate. Reaction R01015 (tpiA), as in step 6 of reaction sequence 1.
2. D-Glyceraldehyde 3-phosphate <=> 3-Phospho-D-glyceroyl phosphate. Reaction R01061 (PYJP_03450), as in step 5 of reaction sequence 1. Alternatively: Reaction R01063 (PYJP_03450), as in step 5 of reaction sequence 1.
3. 3-Phospho-D-glyceroyl phosphate <=> 3-Phospho-D-glycerate. Reaction R01512 (PYJP_03440), as in step 4 of reaction sequence 1.
* Alternative to steps 2-3: D-Glyceraldehyde 3-phosphate => 3-Phospho-D-glycerate. D-Glyceraldehyde 3-phosphate + H2O + 2 Oxidized ferredoxin <=> 3-Phospho-D-glycerate + 2 H+ + 2 Reduced ferredoxin (R07159, EC 1.2.7.6). Catalysed by glyceraldehyde-3-phosphate dehydrogenase (ferredoxin): PYJP_14890.
4. 3-Phospho-D-glycerate <=> 2-Phospho-D-glycerate. Reaction R01518 (PYJP_09290), as in step 3 of reaction sequence 1.
5. 2-Phospho-D-glycerate <=> Phosphoenolpyruvate. Reaction R00658 (eno), as in step 2 of reaction sequence 1.
6. Phosphoenolpyruvate => Pyruvate. ATP + Pyruvate <=> ADP + Phosphoenolpyruvate (R00200, EC 2.7.1.40). Catalysed by pyruvate kinase: pyk (PYJP_18900).

Further reactions:
* alpha-D-Glucose 6-phosphate <=> D-Fructose 6-phosphate (R13199, EC 5.3.1.9). Catalysed by glucose/mannose-6-phosphate isomerase: PYJP_11170.
* Pyruvate <=> Acetyl-CoA. 2 Reduced ferredoxin + Acetyl-CoA + CO2 + 2 H+ <=> 2 Oxidized ferredoxin + Pyruvate + CoA (R01196, EC 1.2.7.1, 1.2.7.11). Catalysed by pyruvate ferredoxin oxidoreductase alpha subunit: PYJP_01320, PYJP_17470; pyruvate ferredoxin oxidoreductase beta subunit: PYJP_01330, porB (PYJP_17460); pyruvate ferredoxin oxidoreductase delta subunit: PYJP_01310, PYJP_17480; pyruvate ferredoxin oxidoreductase gamma subunit: porC (PYJP_17490); 2-oxoglutarate/2-oxoacid ferredoxin oxidoreductase subunit alpha: PYJP_01900, PYJP_18920; 2-oxoglutarate/2-oxoacid ferredoxin oxidoreductase subunit beta: korB (PYJP_01890), PYJP_18930; 2-oxoisovalerate/pyruvate ferredoxin oxidoreductase gamma subunit: PYJP_01300.
* alpha-D-Glucose 6-phosphate <=> beta-D-Glucose 6-phosphate (R02739, EC 5.3.1.9). Catalysed by glucose/mannose-6-phosphate isomerase: PYJP_11170.
* alpha-D-Glucose 6-phosphate <=> beta-D-Fructose 6-phosphate (R02740, EC 5.3.1.9). Catalysed by glucose/mannose-6-phosphate isomerase: PYJP_11170.
* Pyruvate <=> Phosphoenolpyruvate. ATP + Pyruvate + H2O <=> AMP + Phosphoenolpyruvate + Orthophosphate (R00199, EC 2.7.9.2). Catalysed by pyruvate, water dikinase: ppsA (PYJP_07980).
* Acetyl-CoA => Acetate. ATP + Acetate + CoA <=> ADP + Acetyl-CoA + Orthophosphate (R00229, EC 6.2.1.13). Catalysed by acetate---CoA ligase (ADP-forming) subunit alpha: PYJP_02980, acdAI (PYJP_05730); acetate---CoA ligase (ADP-forming) subunit beta: PYJP_15580.
* Acetate => Acetyl-CoA. ATP + Acetate + CoA <=> AMP + Diphosphate + Acetyl-CoA (R00235, EC 6.2.1.1). Catalysed by acetyl-CoA synthetase: acs (PYJP_13030).
* D-Glucose 1-phosphate <=> alpha-D-Glucose 6-phosphate (R00959, EC 5.4.2.2). Catalysed by phosphomannomutase / phosphoglucomutase: glmM_2 (PYJP_13570).

The pathway described above: Glycolysis / Gluconeogenesis - Pyrofollis japonicus
KEGG pathway pare00010
Class: Metabolism > Carbohydrate metabolism

Glycolysis is the process of converting glucose into pyruvate and generating small amounts of ATP (energy) and NADH (reducing power). It is a central pathway that produces important precursor metabolites: six-carbon compounds of glucose-6P and fructose-6P and three-carbon compounds of glycerone-P, glyceraldehyde-3P, glycerate-3P, phosphoenolpyruvate, and pyruvate. Acetyl-CoA, another important precursor metabolite, is produced by oxidative decarboxylation of pyruvate. When the enzyme genes of this pathway are examined in completely sequenced genomes, the reaction steps of three-carbon compounds from glycerone-P to pyruvate form a conserved core module, which is found in almost all organisms and which sometimes contains operon structures in bacterial genomes. Gluconeogenesis is a synthesis pathway of glucose from noncarbohydrate precursors. It is essentially a reversal of glycolysis with minor variations of alternative paths.

Modules complete in this genome:
* Glycolysis, core module involving three-carbon compounds (M00002)
* Gluconeogenesis, oxaloacetate => fructose-6P (M00003)
* Pyruvate oxidation, pyruvate => acetyl-CoA (M00307)
